Acinetobacter baumannii ABUH793

Carbohydrate-active enzymes of this genome, by CAZy family (locus or protein name [GenBank protein]).
Taxonomy ID: 470
Lineage: cellular organisms; Bacteria; Pseudomonadati; Pseudomonadota; Gammaproteobacteria; Moraxellales; Moraxellaceae; Acinetobacter; Acinetobacter calcoaceticus/baumannii complex
Glycoside Hydrolases (GH) in 20 proteins; GlycosylTransferases (GT) in 24 proteins; Carbohydrate Esterases (CE) in 4 proteins; Carbohydrate-Binding Modules (CBM) in 5 proteins

GH3 (1): EP560_01730 [QAS96322.1]
GH23 (7): EP560_15580 [QAS98822.1]; EP560_09335 [QAS97702.1]; EP560_13945 [QAS98530.1]; EP560_20015 [QAS99810.1]; EP560_13925 [QAS98527.1]; EP560_00115 [QAS96026.1]; EP560_19910 [QAS99789.1]
GH23+CBM50+CBM50+CBM50+CBM50+CBM50+CBM50+CBM50+CBM50 (1): EP560_12110 [QAS98210.1]
GH24 (1): EP560_09295 [QAS97695.1]
GH25 (1): EP560_00160 [QAS96035.1]
GH103 (2): EP560_18800 [QAS99392.1]; EP560_04980 (MltB) [QAS96902.1]
GH108 (3): EP560_04775 [QAS96864.1]; EP560_11635 (fragment) [QAS98128.1]; EP560_11700 [QAS98139.1]
GHnc (3): EP560_04740 [QAS96857.1]; EP560_13460 (MltG) [QAS98440.1]; EP560_04975 [QAS96901.1]
GT2 (8): EP560_18485 [QAS99338.1]; EP560_03915 (PgaC) [QAS96707.1]; EP560_05775 (PgaC) [QAS97048.1]; EP560_13760 [QAS98496.1]; EP560_15185 [QAS98754.1]; EP560_01830 [QAS96340.1]; EP560_05430 [QAS96983.1]; EP560_13240 [QAS98404.1]
GT4 (5): EP560_18505 [QAS99342.1]; EP560_15180 [QAS98753.1]; EP560_01420 [QAS96263.1]; EP560_01740 [QAS99428.1]; EP560_18490 [QAS99339.1]
GT19 (1): EP560_08925 [QAS97627.1]
GT20 (1): EP560_03155 (fragment) [QAS99448.1]
GT25 (1): EP560_15170 [QAS98751.1]
GT28 (1): EP560_17215 (MurG) [QAS99112.1]
GT30 (1): EP560_17095 [QAS99088.1]
GT51 (3): EP560_16460 [QAS98980.1]; EP560_05155 (MrcB) [QAS96934.1]; EP560_04165 (MtgA) [QAS96751.1]
GT119 (2): EP560_04985 (RodA) [QAS96903.1]; EP560_00490 (FtsW) [QAS96098.1]
GT122 (1): EP560_18495 [QAS99340.1]
CE4 (2): EP560_05770 (PgaB) [QAS97047.1]; EP560_17285 (PuuE) [QAS99124.1]
CE4+GH153 (1): EP560_03910 (PgaB) [QAS96706.1]
CE11 (1): EP560_17185 [QAS99106.1]
CBM50 (3): EP560_17965 [QAS99248.1]; EP560_12955 [QAS98348.1]; EP560_03240 (LysM) [QAS96586.1]
CBM50+CBM50 (1): EP560_17365 [QAS99140.1]